S-adenosyl-L-methionine biosynthesis in Syntrophus aciditrophicus SB

Class: Amino-acid biosynthesis. Proteins placed by automatic annotation (unreviewed entries).

Other members. Genes: SYN_00417 (Q2LSR0)
